Organism: Drosophila albomicans. Proteins placed by automatic annotation (unreviewed entries).

Member: tRNA carboxymethyluridine synthase (EC 2.3.1.311). Genes: LOC117563645 (A0A6P8WJP6)
  uridine(34) in tRNA + acetyl-CoA + S-adenosyl-L-methionine + H2O = 5-(carboxymethyl)uridine(34) in tRNA + 5'-deoxyadenosine + L-methionine + CoA + 2 H(+) [RHEA:61020]
Other members. Genes: LOC117564644 (A0A6P8W6Z5), LOC117566155 (A0A6P8WT95), LOC117567454 (A0A6P8WVA9), LOC117567342 (A0A6P8WX59), LOC117570132 (A0A6P8X6K3), LOC117574195 (A0A6P8XLD3), LOC117574745 (A0A6P8XNF3), LOC117568232 (A0A6P8Y884), LOC117568895 (A0A6P8YDD6)

Pathway: 5-methoxycarbonylmethyl-2-thiouridine-tRNA biosynthesis (trna modification) in Drosophila albomicans.
